Riboflavin biosynthesis in Kriegella aquimaris

Class: Cofactor biosynthesis. Proteins placed by automatic annotation (unreviewed entries).

Sub-pathway: 2-hydroxy-3-oxobutyl phosphate from D-ribulose 5-phosphate
Step 1 of 1: 3,4-dihydroxy-2-butanone-4-phosphate synthase (EC 4.1.99.12). Genes: ribB (SAMN04488514_103134, A0A1G9NDN1)
  D-ribulose 5-phosphate = (2S)-2-hydroxy-3-oxobutyl phosphate + formate + H(+) [RHEA:18457]

Sub-pathway: 5-amino-6-(D-ribitylamino)uracil from GTP
Step 2 of 4: diaminohydroxyphosphoribosylaminopyrimidine deaminase (EC 3.5.4.26); 5-amino-6-(5-phosphoribosylamino)uracil reductase (EC 1.1.1.193). Genes: SAMN04488514_101867 (A0A1G9K6W8)
  2,5-diamino-6-hydroxy-4-(5-phosphoribosylamino)-pyrimidine + H2O + H(+) = 5-amino-6-(5-phospho-D-ribosylamino)uracil + NH4(+) [RHEA:21868]
  5-amino-6-(5-phospho-D-ribitylamino)uracil + NADP(+) = 5-amino-6-(5-phospho-D-ribosylamino)uracil + NADPH + H(+) [RHEA:17845]

Sub-pathway: riboflavin from 2-hydroxy-3-oxobutyl phosphate and 5-amino-6-(D-ribitylamino)uracil
Step 1 of 2: 6,7-dimethyl-8-ribityllumazine synthase (EC 2.5.1.78). Genes: ribH (SAMN04488514_101750, A0A1G9JXG8)
  (2S)-2-hydroxy-3-oxobutyl phosphate + 5-amino-6-(D-ribitylamino)uracil = 6,7-dimethyl-8-(1-D-ribityl)lumazine + phosphate + 2 H2O + H(+) [RHEA:26152]
